One subsystem of AGORA2 Microbacterium paraoxydans 77MFTsu3 2, a genome-scale metabolic model of Microbacterium paraoxydans 77MFTsu3 2, version 2.01: 17 reactions and 18 genes.
Reactions are grouped by the subsystem they have in other AGORA2 strains.

reaction | equation | compartment | EC | gene rule | PMID
ATP phosphoribosyltransferase | ATP + 5-Phospho-alpha-D-ribose 1-diphosphate -> Diphosphate + 1-(5-Phosphoribosyl)-ATP | cytoplasm | 2.4.2.17 | 1151126.3.1294_1.peg | -
phosphoribosyl-ATP pyrophosphatase | H2O + 1-(5-Phosphoribosyl)-ATP -> H+ + Diphosphate + 1-(5-Phosphoribosyl)-AMP | cytoplasm | 3.6.1.31 | 1151126.3.1293_4.peg | -
phosphoribosyl-AMP cyclohydrolase | H2O + 1-(5-Phosphoribosyl)-AMP -> 1-(5-Phosphoribosyl)-5-[(5-phosphoribosylamino)methylideneamino]imidazole-4-carboxamide | cytoplasm | 3.5.4.19 | 1151126.3.1296_5.peg | -
1-(5-phosphoribosyl)-5-[(5-phosphoribosylamino)methylideneamino)imidazole-4-carboxamide isomerase | 1-(5-Phosphoribosyl)-5-[(5-phosphoribosylamino)methylideneamino]imidazole-4-carboxamide <-> 5-[(5-phospho-1-deoxyribulos-1-ylamino)methylideneamino]-1-(5-phosphoribosyl)imidazole-4-carboxamide | cytoplasm | 5.3.1.16 | 1151126.3.1771_6.peg | -
Imidazole-glycerol-3-phosphate synthase | L-glutamine + 5-[(5-phospho-1-deoxyribulos-1-ylamino)methylideneamino]-1-(5-phosphoribosyl)imidazole-4-carboxamide -> 5-Amino-1-(5-Phospho-D-ribosyl)imidazole-4-carboxamide + D-erythro-1-(Imidazol-4-yl)glycerol 3-phosphate + L-glutamate + H+ | cytoplasm | 2.4.2.- | 1151126.3.1770_7.peg | -
imidazoleglycerol-phosphate dehydratase | D-erythro-1-(Imidazol-4-yl)glycerol 3-phosphate -> H2O + 3-(Imidazol-4-yl)-2-oxopropyl phosphate | cytoplasm | 4.2.1.19 | 1151126.3.1769_8.peg | -
Histidinol-phosphate aminotransferase (EC 2.6.1.9) | 2-Oxoglutarate + L-Histidinol phosphate <-> L-glutamate + 3-(Imidazol-4-yl)-2-oxopropyl phosphate | cytoplasm | 2.6.1.9 | 1151126.3.1768_9.peg | -
histidinol-phosphatase | H2O + L-Histidinol phosphate -> L-Histidinol + phosphate | cytoplasm | 3.1.3.15 | 1151126.3.2689_12.peg | -
histidinol dehydrogenase | H2O + L-Histidinol + 2 NAD+ -> 3 H+ + L-histidine + 2 NADH | cytoplasm | 1.1.1.23 | 1151126.3.997_15.peg | -
Histidase | L-histidine -> Ammonium + Urocanate | cytoplasm | 4.3.1.3 | g.29982.CDS.3433 | -
Urocanase | H2O + Urocanate -> 4-Imidazolone-5-propanoate | cytoplasm | 4.2.1.49 | g.29982.CDS.3316 | -
Imidazolonepropionase | 4-Imidazolone-5-propanoate + H2O -> N-Formimidoyl-L-glutamate + H+ | cytoplasm | 3.5.2.7 | g.29982.CDS.3239 or g.29982.CDS.3181 | -
formimidoylglutamase | N-Formimidoyl-L-glutamate + H2O + H+ -> Formamide + L-glutamate | cytoplasm | 3.5.3.8 | g.29982.CDS.3271 or g.29982.CDS.3255 | -
Histidine Decarboxylase | H+ + L-histidine -> CO2 + Histamine | cytoplasm | 4.1.1.22, 4.1.1.28 | g.29982.CDS.2765 | -
L-histidinol:NAD+ oxidoreductase | L-Histidinol + NAD+ <-> H+ + L-Histidinal + NADH | cytoplasm | - | g.29982.CDS.376 or g.29982.CDS.376 | -
L-histidinal:NAD+ oxidoreductase | H2O + L-Histidinal + NAD+ -> 2 H+ + L-histidine + NADH | cytoplasm | - | g.29982.CDS.376 or g.29982.CDS.376 | -
Imidazole Acetaldeyde Dehydrogenase | H2O + imidazole-4-acetaldehyde + NAD+ -> 2 H+ + imidazol-4-ylacetate + NADH | cytoplasm | 1.2.1.3 | g.29982.CDS.2533 | -

Genes: 1151126.3.1294_1.peg, g.29982.CDS.3271, g.29982.CDS.3255, g.29982.CDS.3433, g.29982.CDS.2765, 1151126.3.997_15.peg, g.29982.CDS.376, 1151126.3.2689_12.peg, 1151126.3.1768_9.peg, 1151126.3.1770_7.peg, 1151126.3.1769_8.peg, g.29982.CDS.2533, g.29982.CDS.3239, g.29982.CDS.3181, 1151126.3.1296_5.peg, 1151126.3.1293_4.peg, 1151126.3.1771_6.peg, g.29982.CDS.3316

Subsystem: Histidine metabolism